MapMan bin: Cell cycle organisation > mitosis and meiosis > sister chromatid separation > cohesin regulator complex > component SMC3/TTN7
Species: Utricularia gibba
Database: MapMan bin assignment (PLAZA 5.0)
Identifier: 13.3.4.1.2
Parent bin: Cell cycle organisation > mitosis and meiosis > sister chromatid separation > cohesin regulator complex

Genes assigned to this bin (1):
- unitig_27.g25129
